LPS lipid A biosynthesis in Rhodothalassium salexigens DSM 2132

Class: Bacterial outer membrane biogenesis. Proteins placed by automatic annotation (unreviewed entries).

Member: UDP-N-acetylglucosamine diphosphorylase (EC 2.7.7.23); glucosamine-1-phosphate N-acetyltransferase (EC 2.3.1.157). Genes: glmU (EV659_10851, A0A4R2PCU0)
  N-acetyl-alpha-D-glucosamine 1-phosphate + UTP + H(+) = UDP-N-acetyl-alpha-D-glucosamine + diphosphate [RHEA:13509]
  alpha-D-glucosamine 1-phosphate + acetyl-CoA = N-acetyl-alpha-D-glucosamine 1-phosphate + CoA + H(+) [RHEA:13725]
